Organism: Candidatus Karelsulcia muelleri CARI. Proteins placed by automatic annotation (unreviewed entries).

Member: beta-ketoacyl-[acyl-carrier-protein] synthase I (EC 2.3.1.41); beta-ketoacyl-[acyl-carrier-protein] synthase II (EC 2.3.1.179). Genes: fabF (SMCARI_015, E0TJ74)
  a fatty acyl-[ACP] + malonyl-[ACP] + H(+) = a 3-oxoacyl-[ACP] + holo-[ACP] + CO2 [RHEA:22836]
  (9Z)-hexadecenoyl-[ACP] + malonyl-[ACP] + H(+) = 3-oxo-(11Z)-octadecenoyl-[ACP] + holo-[ACP] + CO2 [RHEA:55040]
Other members. Genes: acpP (SMCARI_016, E0TJ75)

Pathway: fatty acid biosynthesis (lipid metabolism) in Candidatus Karelsulcia muelleri CARI.
